MapMan bin: Chromatin organisation > nucleosome remodeling > SWR1 chromatin remodeling complex > SWR1/NuA4-complexes shared module
Species: Lupinus albus
Database: MapMan bin assignment (PLAZA 5.0)
Identifier: 12.4.4.7
Parent bin: Chromatin organisation > nucleosome remodeling > SWR1 chromatin remodeling complex
Child terms with annotated genes: Chromatin organisation > nucleosome remodeling > SWR1 chromatin remodeling complex > SWR1/NuA4-complexes shared module > component ARP4 (3); Chromatin organisation > nucleosome remodeling > SWR1 chromatin remodeling complex > SWR1/NuA4-complexes shared module > component YAF9 (2); Chromatin organisation > nucleosome remodeling > SWR1 chromatin remodeling complex > SWR1/NuA4-complexes shared module > recruitment factor component SWC4 (3)

Chromatin organisation > nucleosome remodeling > SWR1 chromatin remodeling complex > SWR1/NuA4-complexes shared module > component ARP4 (3):
Lalb_Chr05g0222631, Lalb_Chr07g0195271, Lalb_Chr12g0210411

Chromatin organisation > nucleosome remodeling > SWR1 chromatin remodeling complex > SWR1/NuA4-complexes shared module > component YAF9 (2):
- Lalb_Chr01g0002071
- Lalb_Chr09g0321771

Chromatin organisation > nucleosome remodeling > SWR1 chromatin remodeling complex > SWR1/NuA4-complexes shared module > recruitment factor component SWC4 (3):
- Lalb_Chr04g0260041
- Lalb_Chr06g0167021
- Lalb_Chr18g0046551
